Lipoprotein biosynthesis (N-acyl transfer) in Rodentibacter genomosp. 2

Class: Protein modification. Proteins placed by automatic annotation (unreviewed entries).

Member: apolipoprotein N-acyltransferase (EC 2.3.1.269). Genes: lnt (BKK55_04680, A0A1V3JK91)
  N-terminal S-1,2-diacyl-sn-glyceryl-L-cysteinyl-[lipoprotein] + a glycerophospholipid = N-acyl-S-1,2-diacyl-sn-glyceryl-L-cysteinyl-[lipoprotein] + a 2-acyl-sn-glycero-3-phospholipid + H(+) [RHEA:48228]
